AMP biosynthesis via de novo pathway in Parashewanella spongiae

Class: Purine metabolism. Proteins placed by automatic annotation (unreviewed entries).

Sub-pathway: AMP from IMP
Step 1 of 2: adenylosuccinate synthase (EC 6.3.4.4). Genes: purA (D5R81_05545, A0A3A6U2Y9)
  IMP + L-aspartate + GTP = N(6)-(1,2-dicarboxyethyl)-AMP + GDP + phosphate + 2 H(+) [RHEA:15753]
Step 2 of 2: adenylosuccinate lyase (EC 4.3.2.2). Genes: D5R81_04205 (A0A3A6U9S6)
  (2S)-2-[5-amino-1-(5-phospho-beta-D-ribosyl)imidazole-4-carboxamido]succinate = 5-amino-1-(5-phospho-beta-D-ribosyl)imidazole-4-carboxamide + fumarate [RHEA:23920]
  N(6)-(1,2-dicarboxyethyl)-AMP = fumarate + AMP [RHEA:16853]
